AGORA2 Klebsiella variicola KV321 ZB100000: Inositol phosphate metabolism
Organism: Klebsiella variicola KV321 ZB100000
9 reactions and 11 genes.
Reactions are grouped by the subsystem they have in other AGORA2 strains.

reaction | equation | compartment | EC | gene rule | PMID
Myo-Inositol 1-Phosphatase | H2O + 1D-myo-inositol 1-phosphate(2-) -> myo-inositol + phosphate | cytoplasm | 3.1.3.25 | A4A81_RS15655 or A4A81_RS20325 or A4A81_RS11990 | -
inositol 2 dehydrogenase | myo-inositol + NAD+ -> 2-Inosose + H+ + NADH | cytoplasm | 1.1.1.18 | A4A81_RS18005 or A4A81_RS17995 | -
2-Inosose dehydratase | 2-Inosose -> D-2,3-Diketo 4-deoxy-epi-inositol + H2O | cytoplasm | 4.2.1.44 | A4A81_RS18010 or A4A81_RS10900 or A4A81_RS01590 | -
D-2,3-Diketo 4-deoxy-epi-inositol dehydratase | D-2,3-Diketo 4-deoxy-epi-inositol + H2O -> 2-deoxy-5-keto-D-gluconic acid + H+ | cytoplasm | 3.7.1 | A4A81_RS10915 | -
5-deoxy-glucuronate isomerase (EC 5.3.1.-) | 5-Deoxy glucuronic acid <-> 2-deoxy-5-keto-D-gluconic acid | cytoplasm | 5.3.1.30 | A4A81_RS10930 | -
2-Deoxy-5-Keto-D-gluconate kinase | ATP + 2-deoxy-5-keto-D-gluconic acid -> ADP + 6-phosphonato-5-dehydro-2-deoxy-D-gluconate(3-) + H+ | cytoplasm | 2.7.1.92 | A4A81_RS10920 and A4A81_RS10930 | -
D-2,3-Dikety 4-deoxy-epi-inisitol dehydratase | D-2,3-Diketo 4-deoxy-epi-inositol + H2O -> 5-Deoxy glucuronic acid + H+ | cytoplasm | 3.7.1.22 | A4A81_RS10915 | -
Myo-Inositol 3-Phosphatase | H2O + 1D-myo-inositol 3-phosphate(2-) -> myo-inositol + phosphate | cytoplasm | 3.1.3.25 | A4A81_RS20325 or A4A81_RS15655 or A4A81_RS11990 | -
Myo-Inositol 4-Phosphatase | H2O + 1D-myo-inositol 4-phosphate(2-) -> myo-inositol + phosphate | cytoplasm | 3.1.3.25 | A4A81_RS11990 or A4A81_RS20325 or A4A81_RS15655 | -